Tricarboxylic acid cycle in Hevea brasiliensis

Class: Carbohydrate metabolism. Proteins placed by automatic annotation (unreviewed entries).

Sub-pathway: isocitrate from oxaloacetate
Step 1 of 2: citrate synthase (unknown stereospecificity) (EC 2.3.3.16); citrate (Si)-synthase (EC 2.3.3.1). Genes: GH714_043016 (A0A6A6K065)
  oxaloacetate + acetyl-CoA + H2O = citrate + CoA + H(+) [RHEA:16845]

Sub-pathway: succinate from succinyl-CoA (ligase route)
Step 1 of 1: succinate--CoA ligase (ADP-forming) (EC 6.2.1.5). Genes: GH714_042527 (A0A6A6K039), GH714_026980 (A0A6A6L0S4), GH714_024463 (A0A6A6N8Y7)
  succinate + ATP + CoA = succinyl-CoA + ADP + phosphate [RHEA:17661]

Sub-pathway: fumarate from succinate (eukaryal route)
Step 1 of 1: succinate dehydrogenase (EC 1.3.5.1). Genes: GH714_042499 (A0A6A6JZP8), GH714_042500 (A0A6A6K0T6), GH714_009388 (A0A6A6LX17), GH714_041851 (A0A6A6MSI4), GH714_041869 (A0A6A6MVV3)
  a quinone + succinate = fumarate + a quinol [RHEA:40523]

Not placed at a step:
Other members. Genes: GH714_030362 (A0A6A6KCZ6), GH714_026942 (A0A6A6L2J2), GH714_030203 (A0A6A6MR17)
